One subsystem of EMBL GEMs Leptospira wolffii serovar Khorat str Khorat H2, a genome-scale metabolic model of Leptospira wolffii serovar Khorat str Khorat H2: 48 reactions and 37 genes.
The model file names no subsystems; reactions are grouped by the subsystem or pathway that their identifiers have in BiGG, VMH, KEGG or MetaCyc, so a group may be only a fragment of its pathway.

1. 2 Phosphoglycolate transport inout via proton symport
   H+ [extracellular space] + 2-Phosphoglycolate [extracellular space] <-> 2-Phosphoglycolate [cytosol] + H+ [cytosol]

2. L arabinitol transport via passive diffusion
   L Arabinitol [extracellular space] <-> L Arabinitol [cytosol]

3. N acetyl D mannosamine proton symport
   N-Acetyl-D-mannosamine [extracellular space] + H+ [extracellular space] -> N-Acetyl-D-mannosamine [cytosol] + H+ [cytosol]

4. L asparagine reversible transport via proton symport
   L-Asparagine [extracellular space] + H+ [extracellular space] <-> L-Asparagine [cytosol] + H+ [cytosol]

5. Calcium efflux  via ABC system, EC 3.6.3, 3.6.3.8
   ATP [cytosol] + Calcium [cytosol] + H2O [cytosol] -> ADP [cytosol] + H+ [cytosol] + Phosphate [cytosol] + Calcium [extracellular space]
   Genes: WP_016546954.1

6. Cadmium transport out via ABC system, EC 3.6.3.46
   ATP [cytosol] + Cadmium [cytosol] + H2O [cytosol] -> ADP [cytosol] + H+ [cytosol] + Phosphate [cytosol] + Cadmium [extracellular space]
   Genes: WP_016543309.1

7. Cadminum transport out via antiport
   Cadmium [cytosol] + H+ [extracellular space] + Potassium [extracellular space] -> H+ [cytosol] + Potassium [cytosol] + Cadmium [extracellular space]
   Genes: WP_040508272.1

8. Choline sulfate transport in via ABC system
   ATP [cytosol] + H2O [cytosol] + Choline sulfate [extracellular space] -> ADP [cytosol] + H+ [cytosol] + Phosphate [cytosol] + Choline sulfate [cytosol]

9. Citrate transport in via Mn complex
   Citrate [extracellular space] + H+ [extracellular space] + Mn2+ [extracellular space] -> Citrate [cytosol] + H+ [cytosol] + Mn2+ [cytosol]

10. Citrate transport in via Ni complex
   Citrate [extracellular space] + H+ [extracellular space] + Nickel [extracellular space] -> Citrate [cytosol] + H+ [cytosol] + Nickel [cytosol]

11. Cobalt (Co+2) transport via diffusion (extracellular to cytoplasm)
   Co2+ [cytosol] <-> Co2+ [extracellular space]
   Genes: WP_016543761.1

12. Chromate transport out via proton antiport
   H+ [extracellular space] + Chromate [cytosol] -> H+ [cytosol] + Chromate [extracellular space]
   Genes: WP_016545392.1

13. Diacetyl transport out via proton antiport
   H+ [extracellular space] + Diacetyl [cytosol] -> H+ [cytosol] + Diacetyl [extracellular space]

14. Dextrin transport in via proton symport
   H+ [extracellular space] + Dextrin [extracellular space] -> H+ [cytosol] + Dextrin [cytosol]

15. Ethanolamine transport inout via proton symport
   Ethanolamine [extracellular space] + H+ [extracellular space] -> Ethanolamine [cytosol] + H+ [cytosol]
   Genes: WP_040509083.1

16. Iron (II) transport via ABC system
   ATP [cytosol] + H2O [cytosol] + Fe2+ [extracellular space] -> ADP [cytosol] + Fe2+ [cytosol] + H+ [cytosol] + Phosphate [cytosol]
   Genes: WP_016543865.1 or WP_016544014.1

17. D-fructose transport via PEP:Pyr PTS
   Phosphoenolpyruvate [cytosol] + D-Fructose [extracellular space] -> D-Fructose 1-phosphate [cytosol] + Pyruvate [cytosol]
   Genes: WP_016547327.1 or (WP_016543417.1 and WP_016544765.1 and WP_016547327.1)

18. D galactose transport in via proton symport
   D-Galactose [extracellular space] + H+ [extracellular space] -> D-Galactose [cytosol] + H+ [cytosol]
   Genes: WP_016545658.1

19. L-glutamate transport via ABC system, EC 3.6.3.21
   ATP [cytosol] + H2O [cytosol] + L-Glutamate [extracellular space] -> ADP [cytosol] + L-Glutamate [cytosol] + H+ [cytosol] + Phosphate [cytosol]
   Genes: WP_016544793.1 and WP_016547429.1

20. L glutamate transport via proton symport  reversible
   L-Glutamate [extracellular space] + H+ [extracellular space] <-> L-Glutamate [cytosol] + H+ [cytosol]
   Genes: WP_040508966.1

21. Na+/glutamate symport
   L-Glutamate [extracellular space] + Sodium [extracellular space] -> L-Glutamate [cytosol] + Sodium [cytosol]
   Genes: WP_040508966.1

22. Glycerol 3 phosphate transport in via proton symport
   Glycerol 3-phosphate [extracellular space] + H+ [extracellular space] -> Glycerol 3-phosphate [cytosol] + H+ [cytosol]
   Genes: WP_016547032.1

23. Glycine betaine transport via proton symport, reversible
   Glycine betaine [extracellular space] + H+ [extracellular space] <-> Glycine betaine [cytosol] + H+ [cytosol]

24. Glycerol-3-phosphate : phosphate antiporter
   Phosphate [cytosol] + Glycerol 3-phosphate [extracellular space] -> Glycerol 3-phosphate [cytosol] + Phosphate [extracellular space]
   Genes: WP_016547032.1

25. Glycerol transport via uniport (facilitated diffusion)
   Glycerol [extracellular space] -> Glycerol [cytosol]
   Genes: WP_016545292.1

26. Hexadecanoate transport via proton symport
   H+ [periplasm] + Hexadecanoate (n-C16:0) [periplasm] -> H+ [cytosol] + Hexadecanoate (n-C16:0) [cytosol]
   Genes: WP_016545762.1

27. Mercury transport
   Hg2+ [extracellular space] <-> Hg2+ [cytosol]
   Genes: WP_016545857.1

28. Ydroxyphenylacetate transport in via proton symporter
   H+ [extracellular space] + 4-Hydroxyphenylacetate [extracellular space] <-> H+ [cytosol] + 4-Hydroxyphenylacetate [cytosol]

29. Indoleacetaldehyde transport  extracellular
   Indole 3 acetaldehyde [cytosol] <-> Indole 3 acetaldehyde [extracellular space]

30. Inositol transport in via proton symport
   H+ [extracellular space] + Myo-Inositol [extracellular space] <-> H+ [cytosol] + Myo-Inositol [cytosol]

31. Potassium ABC transporter, EC 3.6.3.12
   ATP [cytosol] + H2O [cytosol] + Potassium [extracellular space] -> ADP [cytosol] + H+ [cytosol] + Potassium [cytosol] + Phosphate [cytosol]
   Genes: WP_016544628.1 and WP_016544780.1 and WP_016544918.1

32. Malate HNa lactate antiporter
   L-Lactate [cytosol] + Sodium [cytosol] + 2 H+ [extracellular space] + L-Malate [extracellular space] -> 2 H+ [cytosol] + L-Malate [cytosol] + L-Lactate [extracellular space] + Sodium [extracellular space]
   Genes: WP_016543690.1

33. MALTHPabc
   ATP [cytosol] + H2O [cytosol] + Maltoheptaose [extracellular space] -> ADP [cytosol] + H+ [cytosol] + Maltoheptaose [cytosol] + Phosphate [cytosol]

34. L-methionine transport via ABC system
   ATP [cytosol] + H2O [cytosol] + L-Methionine [extracellular space] -> ADP [cytosol] + H+ [cytosol] + L-Methionine [cytosol] + Phosphate [cytosol]
   Genes: WP_016544292.1 and WP_016544589.1 and WP_016545025.1

35. Magnesium transport via ABC system, EC 3.6.3.2
   ATP [cytosol] + H2O [cytosol] + Magnesium [extracellular space] -> ADP [cytosol] + H+ [cytosol] + Magnesium [cytosol] + Phosphate [cytosol]
   Genes: WP_016544605.1

36. Magnesium transport in/out via permease (no H+)
   Magnesium [extracellular space] -> Magnesium [cytosol]
   Genes: WP_016543761.1 or WP_016544490.1

37. Ammonia ireversible transport (periplasm)
   H+ [periplasm] + Ammonium [periplasm] -> H+ [cytosol] + Ammonium [cytosol]
   Genes: WP_016546102.1 or WP_016547163.1

38. Nitrate transport in via proton symport
   H+ [extracellular space] + Nitrate [extracellular space] -> H+ [cytosol] + Nitrate [cytosol]
   Genes: WP_016545160.1

39. Phosphate transport via ABC system, EC 3.6.3.27
   ATP [cytosol] + H2O [cytosol] + Phosphate [extracellular space] -> ADP [cytosol] + H+ [cytosol] + 2 Phosphate [cytosol]
   Genes: WP_016544270.1 or (WP_016544270.1 and WP_016544366.1 and WP_016544391.1 and WP_016544514.1)

40. Sulfur diffusion
   Sulfur [extracellular space] <-> Sulfur [cytosol]
   Genes: none (spontaneous)

41. Sucrose transport via PEP:Pyr PTS
   Phosphoenolpyruvate [cytosol] + Sucrose [extracellular space] -> Pyruvate [cytosol] + Sucrose 6-phosphate [cytosol]

42. Trehalose transport via PEP:Pyr PTS, EC 2.7.1.69
   Phosphoenolpyruvate [cytosol] + Trehalose [extracellular space] -> Pyruvate [cytosol] + Alpha,alpha'-Trehalose 6-phosphate [cytosol]

43. D-xylose transport in via proton symport
   H+ [extracellular space] + D-Xylose [extracellular space] -> H+ [cytosol] + D-Xylose [cytosol]

44. Zinc transport out via antiport
   Zinc [cytosol] + H+ [extracellular space] + Potassium [extracellular space] -> H+ [cytosol] + Potassium [cytosol] + Zinc [extracellular space]
   Genes: WP_040508272.1

45. Butanediol transport inout via proton symport
   H+ [extracellular space] + R R 2 3 Butanediol [extracellular space] -> H+ [cytosol] + R R 2 3 Butanediol [cytosol]

46. R R  butanediol transport
   R R 2 3 Butanediol [cytosol] <-> R R 2 3 Butanediol [extracellular space]

47. Copper transport via ABC system, EC 3.6.3.4
   ATP [cytosol] + H2O [cytosol] + Cu2+ [extracellular space] -> ADP [cytosol] + Cu2+ [cytosol] + H+ [cytosol] + Phosphate [cytosol]

48. Copper export via ATPase, EC 3.6.3.4
   ATP [cytosol] + Cu2+ [cytosol] + H2O [cytosol] -> ADP [cytosol] + H+ [cytosol] + Phosphate [cytosol] + Cu2+ [extracellular space]
   Genes: WP_016545877.1 or WP_040508536.1

Genes: WP_016546954.1, WP_016543309.1, WP_040508272.1, WP_016543761.1, WP_016545392.1, WP_016545877.1, WP_040508536.1, WP_040509083.1, WP_016543865.1, WP_016544014.1, WP_016547327.1, WP_016543417.1, WP_016544765.1, WP_016545658.1, WP_016544793.1, WP_016547429.1, WP_040508966.1, WP_016547032.1, WP_016545292.1, WP_016545762.1, WP_016545857.1, WP_016544628.1, WP_016544780.1, WP_016544918.1, WP_016543690.1, WP_016544292.1, WP_016544589.1, WP_016545025.1, WP_016544605.1, WP_016544490.1, WP_016546102.1, WP_016547163.1, WP_016545160.1, WP_016544270.1, WP_016544366.1, WP_016544391.1, WP_016544514.1

Subsystem: Transport